AGORA2 Turicimonas muris YL45: Cholesterol metabolism
Organism: Turicimonas muris YL45
4 reactions and 3 genes.

reaction | equation | compartment | EC | gene rule | PMID
Dimethylallyltranstransferase | Dimethylallyl diphosphate + Isopentenyl diphosphate → Geranyl diphosphate + Diphosphate | cytosol | 2.5.1.1 | (ADH67_RS07520 or ADH67_RS10440) and ADH67_RS07520 and unknown gene and ADH67_RS07520 | -
Geranyltranstransferase | Geranyl diphosphate + Isopentenyl diphosphate → Farnesyl diphosphate + Diphosphate | cytosol | 2.5.1.10 | ADH67_RS07520 and (ADH67_RS07520 or ADH67_RS10440) and ADH67_RS07520 and unknown gene | -
Farnesyltranstransferase | Farnesyl diphosphate + Isopentenyl diphosphate → 2-trans,6-trans,10-trans-geranylgeranyl diphosphate(3-) + Diphosphate | cytosol | 2.5.1.29 | ADH67_RS07520 | -
Farnesyltranstransferase (Trans, Trans, Cis-Geranylgeranyl Diphosphate-Generating) | Farnesyl diphosphate + Isopentenyl diphosphate → Diphosphate + trans,trans,cis-Geranylgeranyl diphosphate | cytosol | 2.5.1.- | ADH67_RS05760 | -